Pathway: Ubiquinone and other terpenoid-quinone biosynthesis - Echinicola soli
KEGG pathway echi00130
Organism: Echinicola soli (Prokaryotes > Bacteria > Bacteroidota > Echinicola)
Genes are placed on KEGG's reference pathway by orthology. The organism may not use every step.
Only part of this genome's gene assignments is listed here.
Class: Metabolism > Metabolism of cofactors and vitamins

[Menaquinone biosynthesis, chorismate (+ polyprenyl-PP) => menaquinol (module M00116, partly present)]
(1) Chorismate <=> Isochorismate (R01717, EC 5.4.4.2). Catalysed by isochorismate synthase: FKX85_11075.
(2) Isochorismate => 2-Succinyl-5-enolpyruvyl-6-hydroxy-3-cyclohexene-1-carboxylate. Isochorismate + 2-Oxoglutarate <=> 2-Succinyl-5-enolpyruvyl-6-hydroxy-3-cyclohexene-1-carboxylate + CO2 (R08165, EC 2.2.1.9). Catalysed by 2-succinyl-5-enolpyruvyl-6-hydroxy-3-cyclohexene-1-carboxylate synthase: menD (FKX85_11070), menD (FKX85_20385).
(3) 2-Succinyl-5-enolpyruvyl-6-hydroxy-3-cyclohexene-1-carboxylate => (1R,6R)-6-Hydroxy-2-succinylcyclohexa-2,4-diene-1-carboxylate. Reaction R08166.
(4) (1R,6R)-6-Hydroxy-2-succinylcyclohexa-2,4-diene-1-carboxylate => 2-Succinylbenzoate. 2-Succinylbenzoate + H2O <=> (1R,6R)-6-Hydroxy-2-succinylcyclohexa-2,4-diene-1-carboxylate (R04031, EC 4.2.1.113). Catalysed by o-succinylbenzoate synthase: FKX85_17605.
(5) 2-Succinylbenzoate => 2-Succinylbenzoyl-CoA. ATP + 2-Succinylbenzoate + CoA <=> AMP + Diphosphate + 2-Succinylbenzoyl-CoA (R04030, EC 6.2.1.26). Catalysed by o-succinylbenzoate---CoA ligase: FKX85_11040.
(6) 2-Succinylbenzoyl-CoA <=> 1,4-Dihydroxy-2-naphthoyl-CoA. 2-Succinylbenzoyl-CoA <=> 1,4-Dihydroxy-2-naphthoyl-CoA + H2O (R07263, EC 4.1.3.36). Catalysed by naphthoate synthase: FKX85_11045.
(7) 1,4-Dihydroxy-2-naphthoyl-CoA => 1,4-Dihydroxy-2-naphthoate. 1,4-Dihydroxy-2-naphthoyl-CoA + H2O <=> 1,4-Dihydroxy-2-naphthoate + CoA (R07262, EC 3.1.2.28). Catalysed by 1,4-dihydroxy-2-naphthoyl-CoA hydrolase: FKX85_11080.
(8) 1,4-Dihydroxy-2-naphthoate + all-trans-Polyprenyl diphosphate => Demethylmenaquinol. all-trans-Polyprenyl diphosphate + 1,4-Dihydroxy-2-naphthoate <=> Demethylmenaquinol + Diphosphate + CO2 (R10757, EC 2.5.1.74). Catalysed by 1,4-dihydroxy-2-naphthoate polyprenyltransferase: FKX85_11755.
(9) Demethylmenaquinol => Menaquinol. Demethylmenaquinol + S-Adenosyl-L-methionine <=> Menaquinol + S-Adenosyl-L-homocysteine (R09736, EC 2.1.1.163). Catalysed by demethylmenaquinone methyltransferase / 2-methoxy-6-polyprenyl-1,4-benzoquinol methylase: ubiE (FKX85_08885).

[Further reactions]
- 2-Methoxy-6-all-trans-polyprenyl-1,4-benzoquinol => 5-Methoxy-2-methyl-3-(all-trans-polyprenyl)benzene-1,4-diol. S-Adenosyl-L-methionine + 2-Methoxy-6-all-trans-polyprenyl-1,4-benzoquinol <=> S-Adenosyl-L-homocysteine + 5-Methoxy-2-methyl-3-(all-trans-polyprenyl)benzene-1,4-diol (R09737, EC 2.1.1.201). Catalysed by demethylmenaquinone methyltransferase / 2-methoxy-6-polyprenyl-1,4-benzoquinol methylase: ubiE.
- Phylloquinone => Phylloquinol. Phylloquinone + NADH + H+ <=> Phylloquinol + NAD+ (R03816, EC 1.6.5.2). Catalysed by NAD(P)H dehydrogenase (quinone): FKX85_03325.
- Menaquinone => Menaquinol. Menaquinone + H+ + NADH <=> Menaquinol + NAD+ (R02964, EC 1.6.5.2). Catalysed by NAD(P)H dehydrogenase (quinone): FKX85_03325.
- 3-(4-Hydroxyphenyl)pyruvate => Homogentisate. 3-(4-Hydroxyphenyl)pyruvate + Oxygen <=> Homogentisate + CO2 (R02521, EC 1.13.11.27). Catalysed by 4-hydroxyphenylpyruvate dioxygenase: hppD (FKX85_14100).
- 2-Polyprenyl-6-methoxy-1,4-benzoquinone + S-Adenosyl-L-methionine <=> 2-Polyprenyl-3-methyl-6-methoxy-1,4-benzoquinone + S-Adenosyl-L-homocysteine (R08774). Catalysed by demethylmenaquinone methyltransferase / 2-methoxy-6-polyprenyl-1,4-benzoquinol methylase: ubiE.
